A KEGG organism pathway
Organism: Aerosticca soli (Prokaryotes > Bacteria > other Gammaproteobacteria > Aerosticca)
Genes are placed on KEGG's reference pathway by orthology. The organism may not use every step.
Only part of this genome's gene assignments is listed here.

Genes:
  ALSL_0615: polyribonucleotide nucleotidyltransferase [K00962; EC 2.7.7.8]
  ALSL_2063: crossover junction endodeoxyribonuclease RuvC [K01159; EC 3.1.21.10]
  ALSL_1349: replicative DNA helicase [K02314; EC 5.6.2.3]
  ALSL_0401: DNA primase [K02316; EC 2.7.7.101]
  ALSL_0142: DNA polymerase I [K02335; EC 2.7.7.7]
  ALSL_1475: DNA polymerase III alpha subunit [K02337; EC 2.7.7.7]
  ALSL_0002: DNA polymerase III beta subunit [K02338; EC 2.7.7.7]
  ALSL_0261: DNA polymerase III chi subunit [K02339; EC 2.7.7.7]
  ALSL_2188: DNA polymerase III delta subunit [K02340; EC 2.7.7.7]
  ALSL_1574: DNA polymerase III delta prime subunit [K02341; EC 2.7.7.7]
  ALSL_1183: DNA polymerase III epsilon subunit [K02342; EC 2.7.7.7]
  ALSL_1240: DNA polymerase III subunits gamma and tau [K02343; EC 2.7.7.7]
  ALSL_0592: DNA topoisomerase III in PFGI-1-like cluster [K03169; EC 5.6.2.1]
  ALSL_2062: holliday junction DNA helicase RuvA [K03550]
  ALSL_1747: Holliday junction DNA helicase RuvB [K03551; EC 5.6.2.4]
  ALSL_1649: recombination protein RecA [K03553]
  ALSL_1647: regulatory protein [K03565]
  ALSL_2200: exodeoxyribonuclease V alpha chain [K03581; EC 3.1.11.5]
  ALSL_2201: exodeoxyribonuclease V beta chain [K03582; EC 3.1.11.5]
  ALSL_2202: exodeoxyribonuclease V gamma chain [K03583; EC 3.1.11.5]
  ALSL_1155: DNA repair protein RecO (recombination protein O) [K03584]
  ALSL_0003: DNA replication and repair protein RecF [K03629]
  ALSL_1139: DNA repair protein RecN (Recombination protein N) [K03631]
  ALSL_2501: ATP-dependent DNA helicase RecQ [K03654; EC 5.6.2.4]
  ALSL_0656: ATP-dependent DNA helicase RecG [K03655; EC 5.6.2.4]
  ALSL_0150: ATP-dependent DNA helicase UvrD/PcrA [K03657; EC 5.6.2.4]
  ALSL_2616: helicase PriA essential for oriC/DnaA-independent DNA replication [K04066; EC 5.6.2.4]
  ALSL_1238: recombination protein RecR [K06187]
  ALSL_1336: single-stranded-DNA-specific exonuclease [K07462; EC 3.1.-.-]

This pathway is Homologous recombination - Aerosticca soli.
KEGG pathway rbd03440
Class: Genetic Information Processing > Replication and repair
